DTTP biosynthesis in Natrinema pallidum

Class: Pyrimidine metabolism. Proteins placed by automatic annotation (unreviewed entries).

Member: thymidylate synthase (EC 2.1.1.45). Genes: thyA (FGF80_11465, A0A4P9TGH2)
  dUMP + (6R)-5,10-methylene-5,6,7,8-tetrahydrofolate = 7,8-dihydrofolate + dTMP [RHEA:12104]
